Target: Stpg1
Organism: Rattus norvegicus (translated from human by orthology)
Evidence: text mining, prediction, high-throughput screens or automatic expansion of pathway diagrams; not curated as such by hand
Identifier: Q4KLY8
Protein name: O(6)-methylguanine-induced apoptosis 2

Text-mined or predicted regulation:
1. Transcription factors without a cited paper, each regulates transcription of Stpg1: A0A8I5ZMQ8, Egr1, Esr1, Ets1, Foxa1, Gata3, Hnf4a, Tfap2c [PAZAR, DoRothEA confidence D]; A0A8I5ZW83, Cdx2, Crem, Hnf1b, Irf1, Klf6, Nfyb, Snai2, Zc3h8, Zeb1 [ReMap, DoRothEA confidence D]; Fos [PAZAR, ReMap, DoRothEA confidence B]